Organism: Quercus lobata
Source: MapMan bin assignment (PLAZA 5.0)

Pyridoxal kinase (1):
QL11p004195

MapMan bin: Coenzyme metabolism > pyridoxalphosphate biosynthesis > salvage biosynthetic pathway
Identifier: 7.7.2
Parent bin: Coenzyme metabolism > pyridoxalphosphate biosynthesis
Child terms with annotated genes: Coenzyme metabolism > pyridoxalphosphate biosynthesis > salvage biosynthetic pathway > pyridoxal kinase (SNO1/SOS4) (1)
